MapMan bin: Chromatin organisation > post-translational histone modification > histone acetylation > NuA4 histone acetyltransferase complex > module shared with NuA4/SWR1 complexes > component YAF9
Species: Helianthus annuus
Database: MapMan bin assignment (PLAZA 5.0)
Identifier: 12.3.1.1.5.2
Parent bin: Chromatin organisation > post-translational histone modification > histone acetylation > NuA4 histone acetyltransferase complex > module shared with NuA4/SWR1 complexes

Genes assigned to this bin (2):
- HanXRQChr13g0389031
- HanXRQChr14g0441321
